Pathway: Galactose metabolism - Treponema parvum
KEGG pathway tpav00052
Organism: Treponema parvum (Prokaryotes > Bacteria > Spirochaetota > Treponema)
The steps and any description are KEGG's general ones. This genome's genes are matched to them by orthology.
Class: Metabolism > Carbohydrate metabolism

[Galactose degradation, Leloir pathway, galactose => alpha-D-glucose-1P (module M00632, partly present)]
1. D-Galactose <=> alpha-D-Galactose (R10619, EC 5.1.3.3). Catalysed by aldose 1-epimerase: HRQ91_06270.
2. alpha-D-Galactose => alpha-D-Galactose 1-phosphate. ATP + alpha-D-Galactose <=> ADP + alpha-D-Galactose 1-phosphate (R01092, EC 2.7.1.6). Catalysed by galactokinase: HRQ91_09590, HRQ91_06680.
3. alpha-D-Galactose 1-phosphate + UDP-glucose <=> UDP-alpha-D-galactose + D-Glucose 1-phosphate. Reaction R00955. No gene is listed for this step.
4. UDP-alpha-D-galactose <=> UDP-glucose. UDP-glucose <=> UDP-alpha-D-galactose (R00291, EC 5.1.3.2). Catalysed by UDP-glucose 4-epimerase: galE (HRQ91_00470).

[Further reactions]
- D-Galactonate => 2-Dehydro-3-deoxy-D-galactonate. D-Galactonate <=> 2-Dehydro-3-deoxy-D-galactonate + H2O (R03033, EC 4.2.1.6). Catalysed by galactonate dehydratase: dgoD (HRQ91_02490).
- 2-Dehydro-3-deoxy-D-galactonate => 2-Dehydro-3-deoxy-6-phospho-D-galactonate. ATP + 2-Dehydro-3-deoxy-D-galactonate <=> ADP + 2-Dehydro-3-deoxy-6-phospho-D-galactonate (R03387, EC 2.7.1.58). Catalysed by 2-dehydro-3-deoxygalactonokinase: HRQ91_02705.
- D-Tagatose 6-phosphate <=> D-Tagatose 1,6-bisphosphate. D-Tagatose 6-phosphate + ATP <=> D-Tagatose 1,6-bisphosphate + ADP (R03236, EC 2.7.1.11). Catalysed by 6-phosphofructokinase 1: HRQ91_01415; ATP-dependent phosphofructokinase / diphosphate-dependent phosphofructokinase: HRQ91_11455.
- D-Tagatose 6-phosphate <=> D-Tagatose 1,6-bisphosphate. CTP + D-Tagatose 6-phosphate <=> CDP + D-Tagatose 1,6-bisphosphate (R03237, EC 2.7.1.11). Catalysed by 6-phosphofructokinase 1: HRQ91_01415.
- D-Tagatose 6-phosphate <=> D-Tagatose 1,6-bisphosphate. UTP + D-Tagatose 6-phosphate <=> UDP + D-Tagatose 1,6-bisphosphate (R03238, EC 2.7.1.11). Catalysed by 6-phosphofructokinase 1: HRQ91_01415.
- D-Tagatose 6-phosphate <=> D-Tagatose 1,6-bisphosphate. ITP + D-Tagatose 6-phosphate <=> IDP + D-Tagatose 1,6-bisphosphate (R03239, EC 2.7.1.11). Catalysed by 6-phosphofructokinase 1: HRQ91_01415.
- alpha-D-Glucose <=> alpha-D-Glucose 6-phosphate. ATP + alpha-D-Glucose <=> ADP + alpha-D-Glucose 6-phosphate (R01786, EC 2.7.1.1). Catalysed by hexokinase: HRQ91_04050.
- D-Glucose 1-phosphate <=> alpha-D-Glucose 6-phosphate (R00959, EC 5.4.2.2). Catalysed by phosphoglucomutase: HRQ91_04175, HRQ91_04180.
